Pathway: alpha-Linolenic acid metabolism - Paraburkholderia fungorum
KEGG pathway bfn00592
Organism: Paraburkholderia fungorum (Prokaryotes > Bacteria > Betaproteobacteria > Paraburkholderia)
The steps and any description are KEGG's general ones. This genome's genes are matched to them by orthology.
Class: Metabolism > Lipid metabolism

Reactions:
- 3-Oxo-OPC8-CoA => OPC6-CoA. OPC6-CoA + Acetyl-CoA <=> CoA + 3-Oxo-OPC8-CoA (R07891, EC 2.3.1.16). Catalysed by acetyl-CoA acyltransferase: OI25_1048, OI25_3526, OI25_3868, OI25_4595, OI25_4601.
- 3-Oxo-OPC6-CoA => OPC4-CoA. OPC4-CoA + Acetyl-CoA <=> CoA + 3-Oxo-OPC6-CoA (R07895, EC 2.3.1.16). Catalysed by acetyl-CoA acyltransferase: OI25_1048, OI25_3526, OI25_3868, OI25_4595, OI25_4601.
- 3-Oxo-OPC4-CoA => (+)-7-Isojasmonic acid CoA. (+)-7-Isojasmonic acid CoA + Acetyl-CoA <=> CoA + 3-Oxo-OPC4-CoA (R07899, EC 2.3.1.16). Catalysed by acetyl-CoA acyltransferase: OI25_1048, OI25_3526, OI25_3868, OI25_4595, OI25_4601.
